A KEGG organism pathway
Organism: Dehalogenimonas lykanthroporepellens (Prokaryotes > Bacteria > Chloroflexota > Dehalogenimonas)
Projected from a reference pathway through KEGG orthologs, so not all of it need apply to this organism.

Reactions:
2,4-Diamino-6-nitrotoluene <=> 2,4-Diamino-6-hydroxylaminotoluene (R08034, EC 1.12.99.6, 1.2.7.1). Catalysed by pyruvate ferredoxin oxidoreductase alpha subunit: Dehly_0627; pyruvate ferredoxin oxidoreductase beta subunit: Dehly_0626; pyruvate ferredoxin oxidoreductase delta subunit: Dehly_0628; pyruvate ferredoxin oxidoreductase gamma subunit: Dehly_0629; anaerobic carbon-monoxide dehydrogenase iron sulfur subunit: Dehly_0992; hydrogenase small subunit: Dehly_0026, Dehly_1287.

The pathway described above: Nitrotoluene degradation - Dehalogenimonas lykanthroporepellens
KEGG pathway dly00633
Class: Metabolism > Xenobiotics biodegradation and metabolism
